EMBL GEMs Desulfobacca acetoxidans DSM 11109: Pyruvate metabolism
Organism: Desulfobacca acetoxidans DSM 11109
4 reactions and 3 genes.
The model file names no subsystems; reactions are grouped by the subsystem or pathway that their identifiers have in BiGG, VMH, KEGG or MetaCyc, so a group may be only a fragment of its pathway.

- H+ + Oxaloacetate -> CO2 + Pyruvate in the cytosol. Oxaloacetate decarboxylase (EC 4.1.1.3), encoded by WP_013707727.1.
- Coenzyme A + 2 Flavodoxin semi oxidized + Pyruvate -> Acetyl-CoA + CO2 + 2 Flavodoxin reduced + H+ in the cytosol. Pyruvate synthase, encoded by WP_013705543.1.
- Acetaldehyde + H+ + Nicotinamide adenine dinucleotide - reduced -> Ethanol + Nicotinamide adenine dinucleotide in the cytosol. Alcohol dehydrogenase  reverse rxn  acetaldehyde   ethanol (EC 1.1.1.71), encoded by WP_013707371.1.
- Ethanol + Nicotinamide adenine dinucleotide <-> Acetaldehyde + H+ + Nicotinamide adenine dinucleotide - reduced in the cytosol. Alcohol dehydrogenase (ethanol) (EC 1.1.1.71), encoded by WP_013707371.1.